AGORA2 Klebsiella oxytoca MGH88: Starch and sucrose metabolism
Organism: Klebsiella oxytoca MGH88
22 reactions and 23 genes.
Reactions are grouped by the subsystem they have in other AGORA2 strains.

reaction | equation | compartment | EC | gene rule | PMID
BGLA: 1,4-beta-D-Glucan glucohydrolase | cellobiose + H2O => 2 D-glucose | cytoplasm | 3.2.1.21 | Klebsiella_oxytoca_MGH88__.RAST.CDS.4138 or Klebsiella_oxytoca_MGH88__.RAST.CDS.5154 or Klebsiella_oxytoca_MGH88__.RAST.CDS.715 or Klebsiella_oxytoca_MGH88__.RAST.CDS.3190 or Klebsiella_oxytoca_MGH88__.RAST.CDS.520 or Klebsiella_oxytoca_MGH88__.RAST.CDS.4866 | -
MADGBG: beta-glucosidase (methyl-alpha-D-glucoside) | H2O + alpha-Methyl-D-glucoside <=> D-glucose + methanol | cytoplasm | 3.2.1.21 | Klebsiella_oxytoca_MGH88__.RAST.CDS.4866 or Klebsiella_oxytoca_MGH88__.RAST.CDS.520 or Klebsiella_oxytoca_MGH88__.RAST.CDS.3190 or Klebsiella_oxytoca_MGH88__.RAST.CDS.715 or Klebsiella_oxytoca_MGH88__.RAST.CDS.4138 or Klebsiella_oxytoca_MGH88__.RAST.CDS.5154 | -
MBDGBG: beta-glucosidase | H2O + beta-Methylglucoside <=> D-glucose + methanol | cytoplasm | 3.2.1.21 | Klebsiella_oxytoca_MGH88__.RAST.CDS.4866 or Klebsiella_oxytoca_MGH88__.RAST.CDS.3190 or Klebsiella_oxytoca_MGH88__.RAST.CDS.520 or Klebsiella_oxytoca_MGH88__.RAST.CDS.715 or Klebsiella_oxytoca_MGH88__.RAST.CDS.4138 or Klebsiella_oxytoca_MGH88__.RAST.CDS.5154 | -
FFSD: beta-fructofuranosidase | H2O + Sucrose 6-phosphate => D-Fructose + D-Glucose 6-phosphate | cytoplasm | 3.2.1.26 | - | -
TRE6PS: alpha,alpha-trehalose-phosphate synthase (UDP-forming) | D-Glucose 6-phosphate + UDPglucose => H+ + alpha,alpha-Trehalose 6-phosphate + UDP | cytoplasm | 2.4.1.15 | Klebsiella_oxytoca_MGH88__.RAST.CDS.5265 | -
TRE6PH: trehalose-6-phosphate hydrolase | H2O + alpha,alpha-Trehalose 6-phosphate => D-Glucose 6-phosphate + D-glucose | cytoplasm | 3.2.1.93 | Klebsiella_oxytoca_MGH88__.RAST.CDS.2273 | -
TRE6PP: trehalose-phosphatase | H2O + alpha,alpha-Trehalose 6-phosphate => phosphate + Trehalose | cytoplasm | 3.1.3.12 | Klebsiella_oxytoca_MGH88__.RAST.CDS.5266 | -
MTI: maltose trehalose isomerase | Trehalose <=> Maltose | cytoplasm | 5.4.99.16 | Klebsiella_oxytoca_MGH88__.RAST.CDS.4923 | -
AMALT1: Amylomaltase (maltotriose) | Maltose + maltotriose => D-glucose + Maltotetraose | cytoplasm | 2.4.1.25 | Klebsiella_oxytoca_MGH88__.RAST.CDS.1365 | -
AMALT2: Amylomaltase (maltotetraose) | Maltose + Maltotetraose => D-glucose + maltopentaose | cytoplasm | 2.4.1.25 | Klebsiella_oxytoca_MGH88__.RAST.CDS.1365 | -
AMALT3: Amylomaltase (maltopentaose) | Maltose + maltopentaose => D-glucose + Maltohexaose | cytoplasm | 2.4.1.25 | Klebsiella_oxytoca_MGH88__.RAST.CDS.1365 | -
AMALT4: Amylomaltase (maltohexaose) | Maltose + Maltohexaose => D-glucose + maltoheptaose | cytoplasm | 2.4.1.25 | Klebsiella_oxytoca_MGH88__.RAST.CDS.1365 | -
MLTP3: Maltodextrin phosphorylase (maltoheptaose) | maltoheptaose + phosphate <=> D-Glucose 1-phosphate + Maltohexaose | cytoplasm | 2.4.1.1 | Klebsiella_oxytoca_MGH88__.RAST.CDS.1366 | -
MLTP1: Maltodextrin phosphorylase (maltopentaose) | maltopentaose + phosphate <=> D-Glucose 1-phosphate + Maltotetraose | cytoplasm | 2.4.1.1 | Klebsiella_oxytoca_MGH88__.RAST.CDS.1366 | -
MLTP2: Maltodextrin phosphorylase (maltohexaose) | Maltohexaose + phosphate <=> D-Glucose 1-phosphate + maltopentaose | cytoplasm | 2.4.1.1 | Klebsiella_oxytoca_MGH88__.RAST.CDS.1366 | -
MALT: Alpha-Glucosidase | H2O + Maltose => 2 D-glucose | cytoplasm | 3.2.1.20 | Klebsiella_oxytoca_MGH88__.RAST.CDS.3566 or Klebsiella_oxytoca_MGH88__.RAST.CDS.2951 | -
MALTATr: maltose O-acetyltransferase | Acetyl-CoA + Maltose <=> Acetyl-maltose + CoA | cytoplasm | 2.3.1.79 | Klebsiella_oxytoca_MGH88__.RAST.CDS.3078 | -
TREH: Alpha, Alpha-Trehalase | H2O + Trehalose => 2 D-glucose | cytoplasm | 3.2.1.28 | Klebsiella_oxytoca_MGH88__.RAST.CDS.5158 or Klebsiella_oxytoca_MGH88__.RAST.CDS.1476 | -
GLCS1: glycogen synthase (ADPGlc) | ADP alpha-D-glucoside(2-) => ADP + Glycogen + H+ | cytoplasm | 2.4.1.21 | Klebsiella_oxytoca_MGH88__.RAST.CDS.1377 | -
GLCP: glycogen phosphorylase | Glycogen + phosphate => D-Glucose 1-phosphate | cytoplasm | - | Klebsiella_oxytoca_MGH88__.RAST.CDS.1366 or Klebsiella_oxytoca_MGH88__.RAST.CDS.1376 | -
MALT6PH: maltose-6-phosphate hydrolase | H2O + Maltose 6-phosphate => D-Glucose 6-phosphate + D-glucose | cytoplasm | 3.2.1.122 | Klebsiella_oxytoca_MGH88__.RAST.CDS.5372 or Klebsiella_oxytoca_MGH88__.RAST.CDS.1701 or Klebsiella_oxytoca_MGH88__.RAST.CDS.1630 | -
UDPGP: UDPglucose Pyrophosphohydrolase | H2O + UDPglucose => D-Glucose 1-phosphate + 2 H+ + UMP | cytoplasm | 3.6.1.45, 3.6.1.8, 3.6.1.9 | Klebsiella_oxytoca_MGH88__.RAST.CDS.3100 | -